Organism: Neptunomonas antarctica. Proteins placed by automatic annotation (unreviewed entries).

Sub-pathway: XMP from IMP
Step 1 of 1: IMP dehydrogenase (EC 1.1.1.205). Genes: guaB (SAMN05421760_1011100, A0A1N7JG31)
  IMP + NAD(+) + H2O = XMP + NADH + H(+) [RHEA:11708]

Pathway: XMP biosynthesis via de novo pathway (purine metabolism) in Neptunomonas antarctica.
